Organism: Setaria italica
Source: MapMan bin assignment (PLAZA 5.0)

Cation-transporting (1):
Seita.3G249100

MapMan bin: Solute transport > primary active transport > P-type ATPase superfamily > P5 family
Identifier: 24.1.2.5
Parent bin: Solute transport > primary active transport > P-type ATPase superfamily
Child terms with annotated genes: Solute transport > primary active transport > P-type ATPase superfamily > P5 family > P5-type cation-transporting ATPase (MIA) (1)
